TFR2
Organism: Homo sapiens
Evidence: text mining, prediction, high-throughput screens or automatic expansion of pathway diagrams; not curated as such by hand
Identifier: Q9UP52
Protein name: Transferrin receptor protein 2

Text-mined or predicted regulation:
Transcription factors without a cited paper, each regulates transcription of TFR2: CTCF, EGR1, GATA3, TFAP2C [PAZAR, DoRothEA confidence D]; E2F1 [HOCOMOCO, PAZAR, DoRothEA confidence C]; GATA1, TAL1, ZBTB7A [ENCODE-proximal]; GFI1B, KLF13, MYNN, THAP11 [ReMap, DoRothEA confidence D]; HNF4A [ARACNe-GTEx, HOCOMOCO, JASPAR, PAZAR, DoRothEA confidence B]